EMBL GEMs Alteromonas macleodii ATCC 27126: Fatty acid activation
Organism: Alteromonas macleodii ATCC 27126
4 reactions and 3 genes.
The model file names no subsystems; reactions are grouped by the subsystem or pathway that their identifiers have in BiGG, VMH, KEGG or MetaCyc, so a group may be only a fragment of its pathway.

reaction | equation | compartment | EC | gene rule | PMID
FACOAL160: Fatty acid  CoA ligase  hexadecanoate | ATP + CoA + Hexadecanoate (n-C16:0) → AMP + Palmitoyl-CoA (n-C16:0CoA) + Diphosphate | cytosol | 6.2.1.3 | VYL93_RS16335 [WP_014949497_1] or VYL93_RS02505 [WP_014949569_1] or VYL93_RS01285 [WP_014949806_1] | -
FACOAL161: Fatty acid  CoA ligase  hexadecenoate | ATP + CoA + Hexadecenoate (n-C16:1) → AMP + Hexadecenoyl-CoA (n-C16:1CoA) + Diphosphate | cytosol | - | VYL93_RS16335 [WP_014949497_1] or VYL93_RS02505 [WP_014949569_1] | -
FACOAL181: Fatty acid  CoA ligase  octadecenoate | ATP + CoA + Octadecenoate (n-C18:1) → AMP + Octadecenoyl-CoA (n-C18:1CoA) + Diphosphate | cytosol | - | VYL93_RS16335 [WP_014949497_1] or VYL93_RS02505 [WP_014949569_1] | -
FACOAL80: Fatty-acid--CoA ligase (octanoate) | ATP + CoA + Octanoate (n-C8:0) → AMP + Octanoyl-CoA (n-C8:0CoA) + Diphosphate | cytosol | 6.2.1.3 | - | -